Dimethylallyl diphosphate biosynthesis in [Ruminococcus] lactaris ATCC 29176

Class: Isoprenoid biosynthesis. Proteins placed by automatic annotation (unreviewed entries).

Sub-pathway: dimethylallyl diphosphate from (2E)-4-hydroxy-3-methylbutenyl diphosphate
Step 1 of 1: 4-hydroxy-3-methylbut-2-enyl diphosphate reductase (EC 1.17.7.4). Genes: ispH (RUMLAC_02283, B5CS32)
  isopentenyl diphosphate + 2 oxidized [2Fe-2S]-[ferredoxin] + H2O = (2E)-4-hydroxy-3-methylbut-2-enyl diphosphate + 2 reduced [2Fe-2S]-[ferredoxin] + 2 H(+) [RHEA:24488]
  dimethylallyl diphosphate + 2 oxidized [2Fe-2S]-[ferredoxin] + H2O = (2E)-4-hydroxy-3-methylbut-2-enyl diphosphate + 2 reduced [2Fe-2S]-[ferredoxin] + 2 H(+) [RHEA:24825]
